Menaquinone biosynthesis in Vibrio hepatarius

Class: Quinol/quinone metabolism. Proteins placed by automatic annotation (unreviewed entries).

Sub-pathway: menaquinol from 1,4-dihydroxy-2-naphthoate
Step 1 of 2: 1,4-dihydroxy-2-naphthoate polyprenyltransferase (EC 2.5.1.74). Genes: menA (AKJ31_16240, A0A0M0HX01)
  an all-trans-polyprenyl diphosphate + 1,4-dihydroxy-2-naphthoate + H(+) = a 2-demethylmenaquinol + CO2 + diphosphate [RHEA:26478]
Step 2 of 2: demethylmenaquinone methyltransferase (EC 2.1.1.163); 2-methoxy-6-polyprenyl-1,4-benzoquinol methylase (EC 2.1.1.201). Genes: ubiE (AKJ31_21160, A0A0M0HUA4)
  a 2-demethylmenaquinol + S-adenosyl-L-methionine = a menaquinol + S-adenosyl-L-homocysteine + H(+) [RHEA:42640]
  a 2-methoxy-6-(all-trans-polyprenyl)benzene-1,4-diol + S-adenosyl-L-methionine = a 5-methoxy-2-methyl-3-(all-trans-polyprenyl)benzene-1,4-diol + S-adenosyl-L-homocysteine + H(+) [RHEA:28286]

Not placed at a step:
Member: o-succinylbenzoate synthase (EC 4.2.1.113). Genes: menC (AKJ31_05580, A0A0M0I3J1)
  (1R,6R)-6-hydroxy-2-succinyl-cyclohexa-2,4-diene-1-carboxylate = 2-succinylbenzoate + H2O [RHEA:10196]
Member: isochorismate synthase (EC 5.4.4.2). Genes: menF (AKJ31_05600, A0A0M0I320)
  chorismate = isochorismate [RHEA:18985]
Member: 2-succinyl-5-enolpyruvyl-6-hydroxy-3-cyclohexene-1-carboxylic-acid synthase (EC 2.2.1.9). Genes: menD (AKJ31_05595, A0A0M0I2D0)
  isochorismate + 2-oxoglutarate + H(+) = 5-enolpyruvoyl-6-hydroxy-2-succinyl-cyclohex-3-ene-1-carboxylate + CO2 [RHEA:25593]
Member: 2-succinyl-6-hydroxy-2,4-cyclohexadiene-1-carboxylate synthase (EC 4.2.99.20). Genes: menH (AKJ31_05590, A0A0M0I2D1)
  5-enolpyruvoyl-6-hydroxy-2-succinyl-cyclohex-3-ene-1-carboxylate = (1R,6R)-6-hydroxy-2-succinyl-cyclohexa-2,4-diene-1-carboxylate + pyruvate [RHEA:25597]
Member: 1,4-dihydroxy-2-naphthoyl-CoA synthase (EC 4.1.3.36). Genes: menB (AKJ31_05585, A0A0M0I2G0)
  2-succinylbenzoyl-CoA + H(+) = 1,4-dihydroxy-2-naphthoyl-CoA + H2O [RHEA:26562]
